Phospholipid biosynthesis in Lysobacter enzymogenes M497-1

Genome GCF_002355975.1 (Gammaproteobacteria); 7 of 8 orthologous groups present.

- PlsB, Glycerol-3-phosphate O-acyltransferase (COG2937; EC 2.3.1.15): LEN_RS01550 (WP_232518387.1, 938 aa)
  sn-glycerol 3-phosphate + an acyl-CoA = a 1-acyl-sn-glycero-3-phosphate + CoA
- PlsC, 1-acyl-sn-glycerol-3-phosphate acyltransferase (COG0204; EC 2.3.1.51): LEN_RS20700 (WP_096380624.1, 214 aa), LEN_RS20805 (WP_096380703.1, 627 aa), LEN_RS23350 (WP_232518368.1, 222 aa), LEN_RS23920 (WP_074871188.1, 268 aa)
  a 1-acyl-sn-glycero-3-phosphate + an acyl-CoA = a 1,2-diacyl-sn-glycero-3-phosphate + CoA
- CdsA, CDP-diglyceride synthetase (COG0575; EC 2.7.7.41): LEN_RS08550 (WP_074866130.1, 284 aa)
  a 1,2-diacyl-sn-glycero-3-phosphate + CTP + H(+) = a CDP-1,2-diacyl-sn-glycerol + diphosphate
- Cls, Phosphatidylserine/phosphatidylglycerophosphate/cardiolipin synthase (COG1502; EC 2.7.8.8): LEN_RS00080 (WP_232518373.1, 478 aa), LEN_RS14510 (WP_096378890.1, 496 aa), LEN_RS19370 (WP_172437309.1, 1153 aa), LEN_RS20760 (WP_198419988.1, 524 aa), LEN_RS23445 (WP_096382417.1, 228 aa), LEN_RS24020 (WP_096382731.1, 658 aa)
  a CDP-1,2-diacyl-sn-glycerol + L-serine = a 1,2-diacyl-sn-glycero-3-phospho-L-serine + CMP + H(+)
- Psd, Phosphatidylserine decarboxylase (COG0688; EC 4.1.1.65): LEN_RS14320 (WP_096378859.1, 282 aa)
  a 1,2-diacyl-sn-glycero-3-phospho-L-serine + H(+) = a 1,2-diacyl-sn-glycero-3-phosphoethanolamine + CO2
- PgsA, Phosphatidylglycerophosphate synthase (COG0558; EC 2.7.8.5): LEN_RS09905 (WP_074865335.1, 190 aa), LEN_RS20705 (WP_096380628.1, 220 aa), LEN_RS20730 (WP_096380641.1, 223 aa)
  a CDP-1,2-diacyl-sn-glycerol + sn-glycerol 3-phosphate = a 1,2-diacyl-sn-glycero-3-phospho-(1'-sn-glycero-3'-phosphate) + CMP + H(+)
- PgpB, Membrane-associated phospholipid phosphatase (COG0671; EC 3.1.3.27): LEN_RS15955 (WP_232518317.1, 253 aa), LEN_RS16465 (WP_096379191.1, 183 aa), LEN_RS20225 (WP_096380327.1, 669 aa)
  a 1,2-diacyl-sn-glycero-3-phospho-(1'-sn-glycero-3'-phosphate) + H2O = a 1,2-diacyl-sn-glycero-3-phospho-(1'-sn-glycerol) + phosphate
Not found in this genome: PgpA (COG1267)
